Efferocytosis - Luteimonas sp. JM171
KEGG pathway luj04148
Organism: Luteimonas sp. JM171 (Prokaryotes > Bacteria > other Gammaproteobacteria > Luteimonas)
Projected from a reference pathway through KEGG orthologs, so not all of it need apply to this organism.
Only part of this genome's gene assignments is listed here.
Class: Cellular Processes > Transport and catabolism

## Genes
  BGP89_00335: ubiquinol-cytochrome c reductase iron-sulfur subunit [K00411; EC 7.1.1.8]
  BGP89_06695: arginase [K01476; EC 3.5.3.1]
